Biotin biosynthesis in Hymenobacter lutimineralis

Class: Cofactor biosynthesis. Proteins placed by automatic annotation (unreviewed entries).

Sub-pathway: 7,8-diaminononanoate from 8-amino-7-oxononanoate (SAM route)
Step 1 of 1: adenosylmethionine--8-amino-7-oxononanoate transaminase (EC 2.6.1.62). Genes: bioA (FY528_00075, A0A5D6VFY9)
  (8S)-8-amino-7-oxononanoate + S-adenosyl-L-methionine = S-adenosyl-4-methylsulfanyl-2-oxobutanoate + (7R,8S)-7,8-diammoniononanoate [RHEA:16861]

Sub-pathway: biotin from 7,8-diaminononanoate
Step 1 of 2: dethiobiotin synthase (EC 6.3.3.3). Genes: bioD (FY528_00080, A0A5D6VHI1)
  (7R,8S)-7,8-diammoniononanoate + CO2 + ATP = (4R,5S)-dethiobiotin + ADP + phosphate + 3 H(+) [RHEA:15805]
Step 2 of 2: biotin synthase (EC 2.8.1.6). Genes: bioB (FY528_00100, A0A5D6VGC8)
  (4R,5S)-dethiobiotin + (sulfur carrier)-SH + 2 reduced [2Fe-2S]-[ferredoxin] + 2 S-adenosyl-L-methionine = (sulfur carrier)-H + biotin + 2 5'-deoxyadenosine + 2 L-methionine + 2 oxidized [2Fe-2S]-[ferredoxin] [RHEA:22060]
